A KEGG organism pathway
Organism: Flavobacterium sp. GSB-24 (Prokaryotes > Bacteria > Bacteroidota > Flavobacterium)
Projected from a reference pathway through KEGG orthologs, so not all of it need apply to this organism.
Only part of this genome's gene assignments is listed here.

Reaction sequence 1 (genes listed for only part of it)
Step 1: L-Glutamate => N-Acetyl-L-glutamate. Reaction R00259.
Step 2: N-Acetyl-L-glutamate => N-Acetyl-L-glutamate 5-phosphate. ATP + N-Acetyl-L-glutamate <=> ADP + N-Acetyl-L-glutamate 5-phosphate (R02649, EC 2.7.2.8). Catalysed by acetylglutamate kinase: argB (FLGSB24_26670).
Step 3: N-Acetyl-L-glutamate 5-phosphate => N-Acetyl-L-glutamate 5-semialdehyde. N-Acetyl-L-glutamate 5-semialdehyde + Orthophosphate + NADP+ <=> N-Acetyl-L-glutamate 5-phosphate + NADPH + H+ (R03443, EC 1.2.1.38). Catalysed by N-acetyl-gamma-glutamyl-phosphate reductase: argC (FLGSB24_26610).
Step 4: N-Acetyl-L-glutamate 5-semialdehyde => N-Acetylornithine. N-Acetylornithine + 2-Oxoglutarate <=> N-Acetyl-L-glutamate 5-semialdehyde + L-Glutamate (R02283, EC 2.6.1.11). Catalysed by acetylornithine/N-succinyldiaminopimelate aminotransferase: argD_1 (FLGSB24_24110), argD_2 (FLGSB24_26620).
Step 5: N-Acetylornithine => L-Ornithine. Reaction R00669 or R02282.

Reaction sequence 2 (genes listed for only part of it)
Step 1: Ammonia => L-Glutamine. ATP + L-Glutamate + Ammonia <=> ADP + Orthophosphate + L-Glutamine (R00253, EC 6.3.1.2). Catalysed by glutamine synthetase: glnII (FLGSB24_21760), glnA (FLGSB24_21770).
Step 2: L-Glutamine => Carbamoyl phosphate. 2 ATP + L-Glutamine + HCO3- + H2O <=> 2 ADP + Orthophosphate + L-Glutamate + Carbamoyl phosphate (R00575, EC 6.3.5.5). Catalysed by carbamoyl-phosphate synthase large subunit: carB (FLGSB24_00910); carbamoyl-phosphate synthase small subunit: carA (FLGSB24_03490).
Step 3: Carbamoyl phosphate => L-Citrulline. Reaction R01398.
Step 4: L-Citrulline => N-(L-Arginino)succinate. Reaction R01954.
Step 5: N-(L-Arginino)succinate => L-Arginine. N-(L-Arginino)succinate <=> Fumarate + L-Arginine (R01086, EC 4.3.2.1). Catalysed by argininosuccinate lyase: argH (FLGSB24_26690).
Step 6: L-Arginine => CO2 + Ammonia. Reaction R13308.

Further reactions
* L-Glutamate <=> Ammonia. L-Glutamate + NAD+ + H2O <=> 2-Oxoglutarate + Ammonia + NADH + H+ (R00243, EC 1.4.1.3). Catalysed by glutamate dehydrogenase (NAD(P)+): gdhA_2 (FLGSB24_36370).
* L-Glutamate <=> Ammonia. L-Glutamate + NADP+ + H2O <=> 2-Oxoglutarate + Ammonia + NADPH + H+ (R00248, EC 1.4.1.3, 1.4.1.4). Catalysed by glutamate dehydrogenase (NAD(P)+): gdhA_2; glutamate dehydrogenase (NADP+): gdhA_1 (FLGSB24_06190).
* L-Glutamine => Ammonia. L-Glutamine + H2O <=> L-Glutamate + Ammonia (R00256, EC 6.3.5.5). Catalysed by carbamoyl-phosphate synthase large subunit: carB; carbamoyl-phosphate synthase small subunit: carA.
* 2-Oxoglutarate => L-Glutamate. L-Aspartate + 2-Oxoglutarate <=> Oxaloacetate + L-Glutamate (R00355, EC 2.6.1.1). Catalysed by aspartate aminotransferase: aspC1 (FLGSB24_15880), aspC2 (FLGSB24_21220).

Name of this pathway: Arginine biosynthesis - Flavobacterium sp. GSB-24
KEGG pathway flf00220
Class: Metabolism > Amino acid metabolism
